Isopentenyl diphosphate biosynthesis via DXP pathway in Nonomuraea deserti

Class: Isoprenoid biosynthesis. Proteins placed by automatic annotation (unreviewed entries).

Sub-pathway: isopentenyl diphosphate from 1-deoxy-D-xylulose 5-phosphate
Step 1 of 6: 1-deoxy-D-xylulose-5-phosphate reductoisomerase (EC 1.1.1.267). Genes: dxr (E1292_42880, A0A4R4UI60)
  2-C-methyl-D-erythritol 4-phosphate + NADP(+) = 1-deoxy-D-xylulose 5-phosphate + NADPH + H(+) [RHEA:13717]
Step 2 of 6: 2-C-methyl-D-erythritol 4-phosphate cytidylyltransferase (EC 2.7.7.60). Genes: ispD (E1292_31070, A0A4V2Y9F7)
  2-C-methyl-D-erythritol 4-phosphate + CTP + H(+) = 4-CDP-2-C-methyl-D-erythritol + diphosphate [RHEA:13429]
Step 3 of 6: 4-(cytidine 5'-diphospho)-2-C-methyl-D-erythritol kinase (EC 2.7.1.148). Genes: ispE (E1292_49595, A0A4R4TZD4)
  4-CDP-2-C-methyl-D-erythritol + ATP = 4-CDP-2-C-methyl-D-erythritol 2-phosphate + ADP + H(+) [RHEA:18437]
Step 4 of 6: 2-C-methyl-D-erythritol 2,4-cyclodiphosphate synthase (EC 4.6.1.12). Genes: ispF (E1292_49885, A0A4R4U4J4)
  4-CDP-2-C-methyl-D-erythritol 2-phosphate = 2-C-methyl-D-erythritol 2,4-cyclic diphosphate + CMP [RHEA:23864]
Step 5 of 6: (E)-4-hydroxy-3-methylbut-2-enyl-diphosphate synthase (flavodoxin) (EC 1.17.7.3). Genes: ispG (E1292_42875, A0A4R4UWI3)
  (2E)-4-hydroxy-3-methylbut-2-enyl diphosphate + oxidized [flavodoxin] + H2O + 2 H(+) = 2-C-methyl-D-erythritol 2,4-cyclic diphosphate + reduced [flavodoxin] [RHEA:43604]
Step 6 of 6: 4-hydroxy-3-methylbut-2-enyl diphosphate reductase (EC 1.17.7.4). Genes: ispH (E1292_18895, A0A4R4VHZ4)
  isopentenyl diphosphate + 2 oxidized [2Fe-2S]-[ferredoxin] + H2O = (2E)-4-hydroxy-3-methylbut-2-enyl diphosphate + 2 reduced [2Fe-2S]-[ferredoxin] + 2 H(+) [RHEA:24488]
  dimethylallyl diphosphate + 2 oxidized [2Fe-2S]-[ferredoxin] + H2O = (2E)-4-hydroxy-3-methylbut-2-enyl diphosphate + 2 reduced [2Fe-2S]-[ferredoxin] + 2 H(+) [RHEA:24825]
Step 6 of 6: 4-hydroxy-3-methylbut-2-enyl diphosphate reductase (EC 1.17.7.4). Genes: ispH (E1292_34970, A0A4R4V0S6)
  dimethylallyl diphosphate + 2 oxidized [2Fe-2S]-[ferredoxin] + H2O = (2E)-4-hydroxy-3-methylbut-2-enyl diphosphate + 2 reduced [2Fe-2S]-[ferredoxin] + 2 H(+) [RHEA:24825]
  isopentenyl diphosphate + 2 oxidized [2Fe-2S]-[ferredoxin] + H2O = (2E)-4-hydroxy-3-methylbut-2-enyl diphosphate + 2 reduced [2Fe-2S]-[ferredoxin] + 2 H(+) [RHEA:24488]
